Histidine metabolism in Rhizobium oryzae B4P
Subsystem of EMBL GEMs Rhizobium oryzae B4P, a genome-scale metabolic model of Rhizobium oryzae B4P. It holds 17 reactions and 21 genes.
The model file names no subsystems; reactions are grouped by the subsystem or pathway that their identifiers have in BiGG, VMH, KEGG or MetaCyc, so a group may be only a fragment of its pathway.

1. Allantoate amidinohydrolase  reversible, EC 3.5.3.4
   Allantoate + H2O <=> (-)-Ureidoglycolate + Urea  (cytosol)
   Genes: WP_085423942.1 or WP_085425039.1

2. Phosphoribosylpyrophosphate synthetase, EC 2.7.6.1
   ATP + Alpha-D-Ribose 5-phosphate <=> AMP + H+ + 5-Phospho-alpha-D-ribose 1-diphosphate  (cytosol)
   Genes: WP_085424920.1

3. ATP phosphoribosyltransferase, EC 2.4.2.17
   ATP + 5-Phospho-alpha-D-ribose 1-diphosphate => Diphosphate + 1-(5-Phosphoribosyl)-ATP  (cytosol)
   Genes: WP_085422443.1

4. Phosphoribosyl-ATP pyrophosphatase, EC 3.6.1.31
   H2O + 1-(5-Phosphoribosyl)-ATP => H+ + Diphosphate + 1-(5-Phosphoribosyl)-AMP  (cytosol)
   Genes: WP_085421637.1

5. Phosphoribosyl-AMP cyclohydrolase, EC 3.5.4.19
   H2O + 1-(5-Phosphoribosyl)-AMP => 1-(5-Phosphoribosyl)-5-[(5-phosphoribosylamino)methylideneamino]imidazole-4-carboxamide  (cytosol)
   Genes: WP_085421637.1 or WP_085424466.1

6. 1-(5-phosphoribosyl)-5-[(5-phosphoribosylamino)methylideneamino)imidazole-4-carboxamide isomerase, EC 5.3.1.16
   1-(5-Phosphoribosyl)-5-[(5-phosphoribosylamino)methylideneamino]imidazole-4-carboxamide <=> 5-[(5-phospho-1-deoxyribulos-1-ylamino)methylideneamino]-1-(5-phosphoribosyl)imidazole-4-carboxamide  (cytosol)
   Genes: WP_085420629.1 or WP_085421639.1

7. Imidazole-glycerol-3-phosphate synthase, EC 4.1.3.-
   L-Glutamine + 5-[(5-phospho-1-deoxyribulos-1-ylamino)methylideneamino]-1-(5-phosphoribosyl)imidazole-4-carboxamide => 5-Amino-1-(5-Phospho-D-ribosyl)imidazole-4-carboxamide + D-erythro-1-(Imidazol-4-yl)glycerol 3-phosphate + L-Glutamate + H+  (cytosol)
   Genes: WP_085421638.1 and WP_085421640.1

8. Imidazoleglycerol-phosphate dehydratase, EC 4.2.1.19
   D-erythro-1-(Imidazol-4-yl)glycerol 3-phosphate => H2O + 3-(Imidazol-4-yl)-2-oxopropyl phosphate  (cytosol)
   Genes: WP_085421641.1

9. Histidinol-phosphate transaminase, EC 2.6.1.9
   L-Glutamate + 3-(Imidazol-4-yl)-2-oxopropyl phosphate => 2-Oxoglutarate + L-Histidinol phosphate  (cytosol)
   Genes: WP_085422819.1 or WP_085423803.1

10. Histidinol-phosphatase, EC 3.1.3.15
   H2O + L-Histidinol phosphate => L-Histidinol + Phosphate  (cytosol)
   Genes: WP_085420152.1 or WP_085421641.1

11. Histidinol dehydrogenase, EC 1.1.1.23
   H2O + L-Histidinol + 2 NAD+ => 3 H+ + L-Histidine + 2 NADH  (cytosol)
   Genes: WP_085422310.1

12. Histidase r, EC 4.3.1.3
   L-Histidine => Ammonium + Urocanate  (cytosol)
   Genes: WP_085420379.1 or WP_085422189.1

13. Urocanase, EC 4.2.1.49
   H2O + Urocanate => 4-Imidazolone-5-propanoate  (cytosol)
   Genes: WP_085422191.1

14. Imidazolonepropionase, EC 3.5.2.7
   H2O + 4-Imidazolone-5-propanoate => H+ + N-Formimidoyl-L-glutamate  (cytosol)
   Genes: WP_085422188.1

15. Formimidoylglutamase, EC 3.5.3.8
   H+ + H2O + N-Formimidoyl-L-glutamate => L-Glutamate + Formamide  (cytosol)

16. FORGLUIH, EC 3.5.3.13
   2 H+ + H2O + N-Formimidoyl-L-glutamate => Ammonia + N-Formyl-L-glutamate  (cytosol)
   Genes: WP_085422187.1

17. N-Formyl-L-glutamate amidohydrolase, EC 3.5.1.68
   H2O + N-Formyl-L-glutamate => Formate + L-Glutamate + 2 H+  (cytosol)
   Genes: WP_085422190.1

Genes: WP_085423942.1, WP_085425039.1, WP_085422443.1, WP_085422187.1, WP_085420379.1, WP_085422189.1, WP_085422310.1, WP_085420152.1, WP_085421641.1, WP_085422819.1, WP_085423803.1, WP_085421638.1, WP_085421640.1, WP_085422188.1, WP_085422190.1, WP_085421637.1, WP_085424466.1, WP_085420629.1, WP_085421639.1, WP_085424920.1, WP_085422191.1